Peptidyl-diphthamide biosynthesis in Arenaria interpres

Class: Protein modification. Proteins placed by automatic annotation (unreviewed entries).

Member: 2-(3-amino-3-carboxypropyl)histidine synthase (EC 2.5.1.108). Genes: Dph1 (AREINT_R06758, A0A7L0I233)
  L-histidyl-[translation elongation factor 2] + S-adenosyl-L-methionine = 2-[(3S)-amino-3-carboxypropyl]-L-histidyl-[translation elongation factor 2] + S-methyl-5'-thioadenosine + H(+) [RHEA:36783]
Member: diphthine methyl ester synthase (EC 2.1.1.314). Genes: Dph5 (AREINT_R14038, A0A7L0HDG7)
  2-[(3S)-amino-3-carboxypropyl]-L-histidyl-[translation elongation factor 2] + 4 S-adenosyl-L-methionine = diphthine methyl ester-[translation elongation factor 2] + 4 S-adenosyl-L-homocysteine + 3 H(+) [RHEA:42652]
Other members. Genes: Dph2 (AREINT_R06079, A0A7L0I6Q4)
